Glycosylphosphatidylinositol (GPI)-anchor biosynthesis in Monodelphis domestica
Subsystem of 13616 (GEMsforTrophicLevels), a genome-scale metabolic model of Monodelphis domestica. It holds 27 reactions and 29 genes.

- dolichyl-phosphate + H+ + O-D-mannosylprotein <-> [protein]-L-serine + dolichyl-phosphate-D-mannose in the cytosol. HMR_8378 (EC 2.4.1.109), encoded by POMT2 or POMT1.
- PI pool + UDP-N-acetylglucosamine -> H+ + N-acetyl-D-glucosaminylphosphatidylinositol + UDP in the cytosol. HMR_8379 (EC 2.4.1.198), encoded by (PIGQ and ENSMODG00000017264 and PIGC and PIGH) or HERC3 or ENSMODG00000019234 or LOC103103239 or ENSMODG00000040744 or PIGP or ENSMODG00000047305 or ENSMODG00000047592.
- H2O + N-acetyl-D-glucosaminylphosphatidylinositol -> 6-(alpha-D-glucosaminyl)-1-phosphatidyl-1D-myo-inositol + acetate in the cytosol. HMR_8380 (EC 3.5.1.89), encoded by PIGL.
- PI pool + UDP-N-acetylglucosamine -> H+ + N-acetyl-D-glucosaminylphosphatidylinositol + UDP in the endoplasmic reticulum. HMR_7185 (EC 2.4.1.198), encoded by (PIGQ and ENSMODG00000017264 and PIGC and PIGH) or HERC3 or ENSMODG00000019234 or LOC103103239 or ENSMODG00000040744 or PIGP or ENSMODG00000047305 or ENSMODG00000047592.
- H2O + N-acetyl-D-glucosaminylphosphatidylinositol -> 6-(alpha-D-glucosaminyl)-1-phosphatidyl-1D-myo-inositol + acetate in the endoplasmic reticulum. HMR_7186 (EC 3.5.1.89), encoded by PIGL.
- 6-(alpha-D-glucosaminyl)-1-phosphatidyl-1D-myo-inositol + H2O -> 6-(alpha-D-glucosaminyl)-1D-myo-inositol + 2 H+ + phosphatidate-LD-PI pool in the endoplasmic reticulum. HMR_7188 (EC 3.1.4.50), encoded by GPLD1.
- dolichyl-phosphate-D-mannose + glucosaminyl-acylphosphatidylinositol -> dolichyl-phosphate + H+ + mgacpail heparan sulfate in the endoplasmic reticulum. HMR_8383 (EC 2.4.1.-), encoded by PIGM and PIGX.
- dolichyl-phosphate-D-mannose + mgacpail heparan sulfate -> dolichyl-phosphate + H+ + m2gacpail heparan sulfate in the endoplasmic reticulum. HMR_8384 (EC 2.4.1.-), encoded by PIGV.
- dolichyl-phosphate-D-mannose + m2gacpail heparan sulfate -> dolichyl-phosphate + H+ + m3gacpail heparan sulfate in the endoplasmic reticulum. HMR_8385 (EC 2.4.1.-), encoded by PIGB.
- m3gacpail heparan sulfate + PE-LD pool -> 1,2-diacylglycerol-LD-PE pool + em3gacpail heparan sulfate in the endoplasmic reticulum. HMR_8393, encoded by PIGF or PIGO or PIGG.
- em3gacpail heparan sulfate + PE-LD pool -> 1,2-diacylglycerol-LD-PE pool + emem2gacpail heparan sulfate in the endoplasmic reticulum. HMR 8395, encoded by PIGF or PIGG.
- emem2gacpail heparan sulfate + PE-LD pool -> 1,2-diacylglycerol-LD-PE pool + gpi heparan sulfate in the endoplasmic reticulum. HMR 8399 (EC 2.7.-.-), encoded by PIGN.
- glycophosphatidylinositol-(GPI)-anchored-protein-precursor + gpi heparan sulfate -> gpi_prot heparan sulfate + gpi_sig in the endoplasmic reticulum. HMR_8404, encoded by PIGU and GPAA1 and PIGT and PIGS and ENSMODG00000048994.
- gpi_prot heparan sulfate + H2O -> dgpi_prot heparan sulfate + H+ + palmitate in the endoplasmic reticulum. HMR_8405 (EC 3.1.-.-), encoded by PGAP1.
- em3gacpail heparan sulfate + PE-LD pool -> 1,2-diacylglycerol-LD-PE pool + em2emgacpail heparan sulfate in the endoplasmic reticulum. HMR 8397 (EC 2.7.-.-), encoded by PIGN.
- em2emgacpail heparan sulfate + PE-LD pool -> 1,2-diacylglycerol-LD-PE pool + gpi heparan sulfate in the endoplasmic reticulum. HMR_8398, encoded by PIGF or PIGG.
- em2emgacpail heparan sulfate + glycophosphatidylinositol-(GPI)-anchored-protein-precursor -> em2emgacpail_prot heparan sulfate + gpi_sig in the endoplasmic reticulum. HMR_8402, encoded by PIGU and GPAA1 and PIGT and PIGS and ENSMODG00000048994.
- em2emgacpail_prot heparan sulfate + H2O -> dem2emgacpail_prot heparan sulfate + H+ + palmitate in the endoplasmic reticulum. HMR_8403 (EC 3.1.-.-), encoded by PGAP1.
- m3gacpail heparan sulfate + PE-LD pool -> 1,2-diacylglycerol-LD-PE pool + m2emgacpail heparan sulfate in the endoplasmic reticulum. HMR_8394 (EC 2.7.-.-), encoded by PIGN.
- m2emgacpail heparan sulfate + PE-LD pool -> 1,2-diacylglycerol-LD-PE pool + em2emgacpail heparan sulfate in the endoplasmic reticulum. HMR_8396, encoded by PIGF or PIGO or PIGG.
- glycophosphatidylinositol-(GPI)-anchored-protein-precursor + m3gacpail heparan sulfate -> gpi_sig + m3gacpail_prot heparan sulfate in the endoplasmic reticulum. HMR_8406, encoded by PIGU and GPAA1 and PIGT and PIGS and ENSMODG00000048994.
- m2gacpail heparan sulfate + PE-LD pool -> 1,2-diacylglycerol-LD-PE pool + memgacpail heparan sulfate in the endoplasmic reticulum. HMR_8392 (EC 2.7.-.-), encoded by PIGN.
- dolichyl-phosphate-D-mannose + memgacpail heparan sulfate -> dolichyl-phosphate + H+ + m2emgacpail heparan sulfate in the endoplasmic reticulum. HMR_8388 (EC 2.4.1.-), encoded by PIGB.
- mgacpail heparan sulfate + PE-LD pool -> 1,2-diacylglycerol-LD-PE pool + emgacpail heparan sulfate in the endoplasmic reticulum. HMR_8391 (EC 2.7.-.-), encoded by PIGN.
- dolichyl-phosphate-D-mannose + emgacpail heparan sulfate -> dolichyl-phosphate + H+ + memgacpail heparan sulfate in the endoplasmic reticulum. HMR_8387 (EC 2.4.1.-), encoded by PIGV.
- m3emgacpail heparan sulfate + PE-LD pool -> 1,2-diacylglycerol-LD-PE pool + mem2emgacpail heparan sulfate in the endoplasmic reticulum. HMR_8401, encoded by PIGF or PIGO or PIGG.
- glycophosphatidylinositol-(GPI)-anchored-protein-precursor + mem2emgacpail heparan sulfate -> gpi_sig + mem2emgacpail_prot heparan sulfate in the endoplasmic reticulum. HMR_8407, encoded by PIGU and GPAA1 and PIGT and PIGS and ENSMODG00000048994.

Genes: GPLD1, POMT2, POMT1, PIGQ, ENSMODG00000017264, PIGC, PIGH, HERC3, ENSMODG00000019234, LOC103103239, ENSMODG00000040744, PIGP, ENSMODG00000047305, ENSMODG00000047592, PIGL, PIGM, PIGX, PIGV, PIGB, PIGN, PIGF, PIGO, PIGG, PIGU, GPAA1, PIGT, PIGS, ENSMODG00000048994, PGAP1